(S)-3-hydroxy-3-methylglutaryl-CoA degradation in Verticillium dahliae VdLs.17

Class: Metabolic intermediate metabolism. Proteins placed by automatic annotation (unreviewed entries).

Sub-pathway: acetoacetate from (S)-3-hydroxy-3-methylglutaryl-CoA
Step 1 of 1: hydroxymethylglutaryl-CoA lyase (EC 4.1.3.4). Genes: VDAG_01989 (G2WWK3)
  (3S)-3-hydroxy-3-methylglutaryl-CoA = acetoacetate + acetyl-CoA [RHEA:24404]
